Path2Models BMID000000141085: Naphthalene degradation
Organism: Emericella nidulans (strain FGSC A4 / ATCC 38163 / CBS 112.46 / NRRL 194 / M139)
1 reaction and 8 genes.
The model assigns no subsystems; reactions are grouped by the KEGG pathway of their KEGG reaction, so a group may be only a fragment of its pathway. Arrows are two-way because the pipeline did not curate directions.

reaction | equation | compartment | EC | gene rule | PMID
MNXR7212_i: salicylate,NADH:oxygen oxidoreductase (1-hydroxylating, decarboxylating) | 2 H(+) + NADH(2-) + salicylate + dioxygen <-> CO(2) + catechol + H2O + NAD(+) | intracellular | 1.14.13.1 | AN1881_2 or AN2114_2 or AN2653_2 or AN3382_2 or AN4576_2 or AN7382_2 or AN7902_2 or AN8349_2 | -

Genes: AN1881_2, AN2114_2, AN2653_2, AN3382_2, AN4576_2, AN7382_2, AN7902_2, AN8349_2